Type IV secretion system in Chlorobaculum tepidum TLS

Genome GCF_000006985.1 (Chlorobiota); 1 of 18 orthologous groups present.

- TraF, Type IV secretion/DNA transfer system protease TraF (COG4959): AYT24_RS06565 (WP_010933117.1, 280 aa)
Not found in this genome: VirB1 (COG6031), VirB2 (COG3838), VirB3 (COG3702), VirB4 (COG3451), VirB5 (COG6032), VirB6 (COG3704), VirB7 (COG6033), VirB8 (COG3736), VirB9 (COG3504), VirB10 (COG2948), VirB11 (COG0630), VirD2 (COG3843), VirD4 (COG3505), VirJ (COG3946), TrbD (COG5268), TrbF (COG3701), TrbL (COG3846)
